One subsystem of EMBL GEMs Microtetraspora malaysiensis NBRC 100735, a genome-scale metabolic model of Microtetraspora malaysiensis NBRC 100735: 20 reactions and 17 genes.
The model file names no subsystems; reactions are grouped by the subsystem or pathway that their identifiers have in BiGG, VMH, KEGG or MetaCyc, so a group may be only a fragment of its pathway.

- Acetyl-CoA + L-Homoserine <-> CoA + O Acetyl L homoserine in the cytosol. Homoserine O trans acetylase (EC 2.3.1.31), no gene assigned.
- Hydrogen sulfide + O Acetyl L homoserine -> Acetate + H+ + L-Homocysteine in the cytosol. O acetylhomoserine  thiol  lyase (EC 2.5.1.49), encoded by WP_067128864.1.
- S-Adenosyl-L-homocysteine + H2O <-> Adenosine + L-Homocysteine in the cytosol. Adenosylhomocysteinase (EC 3.3.1.1), encoded by WP_067129346.1 or WP_067129349.1.
- L-Homocysteine + L-Serine -> L-Cystathionine + H2O in the cytosol. Cystathionine beta synthase (EC 4.2.1.22), encoded by WP_067135597.1.
- L-Cystathionine + H2O -> 2-Oxobutanoate + L-Cysteine + Ammonium in the cytosol. Cystathionine g lyase (EC 4.4.1.1), encoded by WP_067128864.1 or WP_084259461.1.
- L-Cysteine + O Acetyl L homoserine -> Acetate + L-Cystathionine + H+ in the cytosol. Metb1 (EC 2.5.1.48), encoded by WP_067128864.1.
- L-Cystathionine + H2O -> L-Homocysteine + Ammonium + Pyruvate in the cytosol. Cystathionine b-lyase (EC 4.4.1.8), encoded by WP_067128864.1 or WP_067130678.1.
- S-Adenosyl-L-methionine + L-Homocysteine -> S-Adenosyl-L-homocysteine + H+ + L-Methionine in the cytosol. Homocysteine S-methyltransferase (EC 2.1.1.10), encoded by WP_067128234.1 or WP_067136689.1.
- S-Adenosyl-L-homocysteine + H2O -> Adenine + S-Ribosyl-L-homocysteine in the cytosol. S-adenosylhomocysteine nucleosidase (EC 3.2.2.9), encoded by WP_067143801.1.
- ATP + H2O + L-Methionine -> S-Adenosyl-L-methionine + Phosphate + Diphosphate in the cytosol. Methionine adenosyltransferase (EC 2.5.1.6), encoded by WP_067128347.1.
- H2O + L-Methionine -> 2-Oxobutanoate + Ammonium + Methanethiol in the cytosol. Methionine g lyase (EC 4.4.1.11), encoded by WP_067128864.1.
- Hydrogen peroxide + L-Methionine -> H2O + L-Methionine Sulfoxide in the cytosol. Methionine oxidation (spontaneous), spontaneous (no gene).
- L-Methionine Sulfoxide + Reduced thioredoxin -> H2O + L-Methionine + Oxidized thioredoxin in the cytosol. L-methionine-S-oxide reductase (EC 1.8.4.14), encoded by (WP_067132231.1 and WP_067136743.1) or (WP_067133492.1 and WP_067136743.1) or (WP_067136743.1 and WP_067137580.1) or (WP_067136743.1 and WP_067138515.1).
- Hydrogen peroxide + L-Methionine -> H2O + L-methionine-R-sulfoxide in the cytosol. Methionine oxidation 2 (spontaneous), spontaneous (no gene).
- L-methionine-R-sulfoxide + Reduced thioredoxin -> H2O + L-Methionine + Oxidized thioredoxin in the cytosol. L-methionine-R-sulfoxide reductase (EC 1.8.4.14), encoded by WP_067131608.1.
- 5-Methyltetrahydrofolate + L-Homocysteine -> H+ + L-Methionine + 5,6,7,8-Tetrahydrofolate in the cytosol. Methionine synthase (EC 2.1.1.13), encoded by WP_067131756.1.
- L-Cysteine + O-Succinyl-L-homoserine -> L-Cystathionine + H+ + Succinate in the cytosol. O-succinylhomoserine lyase (L-cysteine) (EC 2.5.1.48), encoded by WP_067128864.1 or WP_084259461.1.
- L-Homoserine + Succinyl-CoA -> CoA + O-Succinyl-L-homoserine in the cytosol. Homoserine O-succinyltransferase (EC 2.3.1.46), no gene assigned.
- Hydrogen sulfide + O-Succinyl-L-homoserine -> H+ + L-Homocysteine + Succinate in the cytosol. O-succinylhomoserine lyase (H2S) (EC 2.5.1.48), encoded by WP_067128864.1 or WP_084259461.1.
- H2O + O-Succinyl-L-homoserine -> 2-Oxobutanoate + H+ + Ammonium + Succinate in the cytosol. O succinylhomoserine lyase  elimination   reversible (EC 4.2.99.9), encoded by WP_067128864.1 or WP_084259461.1.

Genes: WP_067129346.1, WP_067129349.1, WP_067143801.1, WP_067128864.1, WP_084259461.1, WP_067130678.1, WP_067135597.1, WP_067128234.1, WP_067136689.1, WP_067128347.1, WP_067131756.1, WP_067132231.1, WP_067136743.1, WP_067133492.1, WP_067137580.1, WP_067138515.1, WP_067131608.1

Subsystem: Methionine Metabolism